Pathway: Terpenoid backbone biosynthesis - Pseudomonas poae
KEGG pathway ppz00900
Organism: Pseudomonas poae (Prokaryotes > Bacteria > other Gammaproteobacteria > Pseudomonas)
Genes are placed on KEGG's reference pathway by orthology. The organism may not use every step.
Class: Metabolism > Metabolism of terpenoids and polyketides

Terpenoids, also known as isoprenoids, are a large class of natural products consisting of isoprene (C5) units. There are two biosynthetic pathways, the mevalonate pathway and the non-mevalonate pathway or the MEP/DOXP pathway, for the terpenoid building blocks: isopentenyl diphosphate (IPP) and dimethylallyl diphosphate (DMAPP). The action of prenyltransferases then generates higher-order building blocks: geranyl diphosphate (GPP), farsenyl diphosphate (FPP), and geranylgeranyl diphosphate (GGPP), which are the precursors of monoterpenoids (C10), sesquiterpenoids (C15), and diterpenoids (C20), respectively. Condensation of these building blocks gives rise to the precursors of sterols (C30) and carotenoids (C40). The MEP/DOXP pathway is absent in higher animals and fungi, but in green plants the MEP/DOXP and mevalonate pathways co-exist in separate cellular compartments. The MEP/DOXP pathway, operating in the plastids, is responsible for the formation of essential oil monoterpenes and linalyl acetate, some sesquiterpenes, diterpenes, and carotenoids and phytol. The mevalonate pathway, operating in the cytosol, gives rise to triterpenes, sterols, and most sesquiterpenes.

C5 isoprenoid biosynthesis, non-mevalonate pathway (module M00096, partly present):
(1) D-Glyceraldehyde 3-phosphate + Pyruvate <=> 1-Deoxy-D-xylulose 5-phosphate. Pyruvate + D-Glyceraldehyde 3-phosphate <=> 1-Deoxy-D-xylulose 5-phosphate + CO2 (R05636, EC 2.2.1.7). Catalysed by 1-deoxy-D-xylulose-5-phosphate synthase: H045_17690.
(2) 1-Deoxy-D-xylulose 5-phosphate => 2-C-Methyl-D-erythritol 4-phosphate. 2-C-Methyl-D-erythritol 4-phosphate + NADP+ <=> 1-Deoxy-D-xylulose 5-phosphate + NADPH + H+ (R05688, EC 1.1.1.267). Catalysed by 1-deoxy-D-xylulose-5-phosphate reductoisomerase: H045_03190.
(3) 2-C-Methyl-D-erythritol 4-phosphate => 4-(Cytidine 5'-diphospho)-2-C-methyl-D-erythritol. 2-C-Methyl-D-erythritol 4-phosphate + CTP <=> 4-(Cytidine 5'-diphospho)-2-C-methyl-D-erythritol + Diphosphate (R05633, EC 2.7.7.60). Catalysed by 2-C-methyl-D-erythritol 4-phosphate cytidylyltransferase: ispD (H045_03270).
(4) 4-(Cytidine 5'-diphospho)-2-C-methyl-D-erythritol => 2-Phospho-4-(cytidine 5'-diphospho)-2-C-methyl-D-erythritol. 4-(Cytidine 5'-diphospho)-2-C-methyl-D-erythritol + ATP <=> 2-Phospho-4-(cytidine 5'-diphospho)-2-C-methyl-D-erythritol + ADP (R05634, EC 2.7.1.148). Catalysed by 4-diphosphocytidyl-2-C-methyl-D-erythritol kinase: ipk (H045_00495).
(5) 2-Phospho-4-(cytidine 5'-diphospho)-2-C-methyl-D-erythritol => 2-C-Methyl-D-erythritol 2,4-cyclodiphosphate. 2-Phospho-4-(cytidine 5'-diphospho)-2-C-methyl-D-erythritol <=> 2-C-Methyl-D-erythritol 2,4-cyclodiphosphate + CMP (R05637, EC 4.6.1.12). Catalysed by 2-C-methyl-D-erythritol 2,4-cyclodiphosphate synthase: ispF (H045_03290).
(6) 2-C-Methyl-D-erythritol 2,4-cyclodiphosphate => 1-Hydroxy-2-methyl-2-butenyl 4-diphosphate. 2-C-Methyl-D-erythritol 2,4-cyclodiphosphate + 2 Reduced ferredoxin <=> 1-Hydroxy-2-methyl-2-butenyl 4-diphosphate + H2O + 2 Oxidized ferredoxin (R08689, EC 1.17.7.1). Catalysed by (E)-4-hydroxy-3-methylbut-2-enyl-diphosphate synthase: ispG (H045_16155). Alternatively: 1-Hydroxy-2-methyl-2-butenyl 4-diphosphate + H2O + Oxidized flavodoxin <=> 2-C-Methyl-D-erythritol 2,4-cyclodiphosphate + Reduced flavodoxin (R10859, EC 1.17.7.3). Catalysed by (E)-4-hydroxy-3-methylbut-2-enyl-diphosphate synthase: ispG.
(7) 1-Hydroxy-2-methyl-2-butenyl 4-diphosphate => Isopentenyl diphosphate. 1-Hydroxy-2-methyl-2-butenyl 4-diphosphate + 2 Reduced ferredoxin + 2 H+ <=> Isopentenyl diphosphate + 2 Oxidized ferredoxin + H2O (R05884, EC 1.17.7.4). Catalysed by 4-hydroxy-3-methylbut-2-en-1-yl diphosphate reductase: ispH (H045_00680).
(8) Isopentenyl diphosphate <=> Dimethylallyl diphosphate. Reaction R01123. No gene is listed for this step.

C10-C20 isoprenoid biosynthesis, bacteria (module M00364, partly present):
(1) Dimethylallyl diphosphate + Isopentenyl diphosphate => Geranyl diphosphate. Dimethylallyl diphosphate + Isopentenyl diphosphate <=> Diphosphate + Geranyl diphosphate (R01658, EC 2.5.1.1). Catalysed by geranylgeranyl diphosphate synthase, type II: H045_17685.
(2) Geranyl diphosphate + Isopentenyl diphosphate => trans,trans-Farnesyl diphosphate. Geranyl diphosphate + Isopentenyl diphosphate <=> Diphosphate + trans,trans-Farnesyl diphosphate (R02003, EC 2.5.1.10). Catalysed by geranylgeranyl diphosphate synthase, type II: H045_17685.
(3) trans,trans-Farnesyl diphosphate + Isopentenyl diphosphate => Geranylgeranyl diphosphate. trans,trans-Farnesyl diphosphate + Isopentenyl diphosphate <=> Diphosphate + Geranylgeranyl diphosphate (R02061, EC 2.5.1.29). Catalysed by geranylgeranyl diphosphate synthase, type II: H045_17685.

Further reactions:
Acetyl-CoA <=> Acetoacetyl-CoA. 2 Acetyl-CoA <=> CoA + Acetoacetyl-CoA (R00238, EC 2.3.1.9). Catalysed by acetyl-CoA C-acetyltransferase: H045_06265, H045_08645, H045_10180, H045_23970.
trans-Anhydromevalonate 5-phosphate => Isopentenyl phosphate. trans-Anhydromevalonate 5-phosphate <=> Isopentenyl phosphate + CO2 (R12895, EC 4.1.1.126). Catalysed by flavin prenyltransferase: H045_17580.
1-Hydroxy-2-methyl-2-butenyl 4-diphosphate => Dimethylallyl diphosphate. Dimethylallyl diphosphate + 2 Oxidized ferredoxin + H2O <=> 1-Hydroxy-2-methyl-2-butenyl 4-diphosphate + 2 Reduced ferredoxin + 2 H+ (R08210, EC 1.17.7.4). Catalysed by 4-hydroxy-3-methylbut-2-en-1-yl diphosphate reductase: ispH.
trans,trans-Farnesyl diphosphate => di-trans,poly-cis-Undecaprenyl diphosphate. trans,trans-Farnesyl diphosphate + 8 Isopentenyl diphosphate <=> di-trans,poly-cis-Undecaprenyl diphosphate + 8 Diphosphate (R06447, EC 2.5.1.31). Catalysed by undecaprenyl diphosphate synthase: H045_03180.
trans,trans-Farnesyl diphosphate => all-trans-Octaprenyl diphosphate. trans,trans-Farnesyl diphosphate + 5 Isopentenyl diphosphate <=> all-trans-Octaprenyl diphosphate + 5 Diphosphate (R09248, EC 2.5.1.90). Catalysed by octaprenyl-diphosphate synthase: H045_16540.
